Reactions with no subsystem in Caldicellulosiruptor owensensis (strain ATCC 700167 / DSM 13100 / OL) (part 3 of 3)
Subsystem of Path2Models BMID000000141715, a genome-scale metabolic model of Caldicellulosiruptor owensensis (strain ATCC 700167 / DSM 13100 / OL). It holds 482 reactions and 266 genes.

reaction | equation | compartment | EC | gene rule | PMID
MNXR63227_i | H2O + glycogen <=> linear maltodextrin | intracellular | 3.2.1.68 | MetaCyc_GHVV_491_MONOMER | -
MNXR61837_i | linear maltodextrin <=> a maltooligosyl-trehalose | intracellular | 5.4.99.15 | - | -
MNXR61690_i | alpha,alpha-trehalose + linear maltodextrin <=> a maltooligosyl-trehalose | intracellular | 3.2.1.141 | MetaCyc_GHVV_102_MONOMER or MetaCyc_GHVV_301_MONOMER or MetaCyc_GHVV_2206_MONOMER | -
MNXR62565_i | starch + H2O <=> D-glucopyranose + linear maltodextrin + beta-maltose | intracellular | 3.2.1.- | MetaCyc_GHVV_102_MONOMER or MetaCyc_GHVV_301_MONOMER or MetaCyc_GHVV_2206_MONOMER | -
MNXR61672_i | starch + H2O <=> glucose + beta-maltose | intracellular | 3.2.1.1 | MetaCyc_GHVV_102_MONOMER or MetaCyc_GHVV_301_MONOMER or MetaCyc_GHVV_2206_MONOMER | -
MNXR39720_i | H2O + alpha-maltotriose <=> beta-maltose + alpha-D-glucose | intracellular | 3.2.1.20 | MetaCyc_GHVV_2206_MONOMER | -
MNXR39730_i | beta-D-glucose + alpha-maltotetraose <=> alpha-maltotriose + beta-maltose | intracellular | 2.4.1.25 | - | -
MNXR59098_i | H2O + pullulans <=> alpha-maltotriose | intracellular | 3.2.1.135, 3.2.1.41, 3.2.1.54 | MetaCyc_GHVV_288_MONOMER or MetaCyc_GHVV_491_MONOMER | -
MNXR39737_i | alpha-maltotriose + alpha-D-glucose 1-phosphate(2-) <=> alpha-maltotetraose + phosphate | intracellular | 2.4.1.1 | MetaCyc_GHVV_417_MONOMER or MetaCyc_GHVV_2203_MONOMER | -
MNXR37145_i | alpha-maltotetraose + alpha-D-glucose 1-phosphate(2-) <=> glycogen + phosphate | intracellular | 2.4.1.1 | MetaCyc_GHVV_417_MONOMER or MetaCyc_GHVV_2203_MONOMER | -
MNXR22897_i | glycogen <=> a glucosylated glycogenin | intracellular | 2.4.1.18 | MetaCyc_GHVV_421_MONOMER | -
MNXR61970_i | alpha-D-glucose <=> glycogen | intracellular | 2.4.1.18 | MetaCyc_GHVV_421_MONOMER | -
MNXR61973_i | limit dextrin + alpha-D-glucose 1-phosphate(2-) <=> glycogen + phosphate | intracellular | 2.4.1.1 | MetaCyc_GHVV_417_MONOMER or MetaCyc_GHVV_2203_MONOMER | -
MNXR63884_i | H2O + limit dextrin <=> alpha-maltotetraose + a debranched limit dextrin | intracellular | 3.2.1.33 | MetaCyc_GHVV_491_MONOMER | -
MNXR37839_i | alpha-D-glucose 1-phosphate(2-) <=> a debranched limit dextrin + phosphate | intracellular | 2.4.1.1 | MetaCyc_GHVV_417_MONOMER or MetaCyc_GHVV_2203_MONOMER | -
MNXR19762_i | beta-D-glucose + a debranched limit dextrin <=> a limit dextrin with short branches + H2O | intracellular | 3.2.1.33 | - | -
MNXR63669_i | limit dextrin <=> a limit dextrin with short branches | intracellular | 2.4.1.25 | - | -
MNXR63373_i | alpha-D-glucose <=> starch | intracellular | 2.4.1.18 | MetaCyc_GHVV_421_MONOMER | -
MNXR22478_i | starch + H2O <=> a large-branched glucan | intracellular | 3.2.1.1 | MetaCyc_GHVV_102_MONOMER or MetaCyc_GHVV_301_MONOMER or MetaCyc_GHVV_2206_MONOMER | -
MNXR22479_i | a large-branched glucan + H2O <=> a long-linear glucan | intracellular | 3.2.1.41 | MetaCyc_GHVV_288_MONOMER or MetaCyc_GHVV_491_MONOMER | -
MNXR22480_i | H2O + a long-linear glucan <=> a short glucan | intracellular | 3.2.1.1 | MetaCyc_GHVV_102_MONOMER or MetaCyc_GHVV_301_MONOMER or MetaCyc_GHVV_2206_MONOMER | -
MNXR37629_i | a long-linear glucan + phosphate <=> a long-linear glucan + alpha-D-glucose 1-phosphate(2-) | intracellular | 2.4.1.1 | MetaCyc_GHVV_417_MONOMER or MetaCyc_GHVV_2203_MONOMER | -
MNXR37560_i | a linear malto-oligosaccharide + phosphate <=> a linear malto-oligosaccharide + alpha-D-glucose 1-phosphate(2-) | intracellular | 2.4.1.1 | MetaCyc_GHVV_417_MONOMER or MetaCyc_GHVV_2203_MONOMER | -
MNXR63885_i | phosphate + alpha-D-glucose <=> alpha-D-glucose 1-phosphate(2-) + alpha-D-glucose | intracellular | 2.4.1.1 | MetaCyc_GHVV_417_MONOMER or MetaCyc_GHVV_2203_MONOMER | -
MNXR61972_i | ADP + alpha-D-glucose <=> ADP-D-glucose + alpha-D-glucose | intracellular | 2.4.1.21 | MetaCyc_GHVV_418_MONOMER | -
MNXR61734_i | H2O + alpha-D-glucose <=> alpha-maltohexaose + alpha-D-glucose | intracellular | 3.2.1.1, 3.2.1.98 | MetaCyc_GHVV_102_MONOMER or MetaCyc_GHVV_301_MONOMER or MetaCyc_GHVV_2206_MONOMER | -
MNXR61869_i | H2O + alpha-D-glucose <=> alpha-maltopentaose + alpha-D-glucose | intracellular | 3.2.1.1 | MetaCyc_GHVV_102_MONOMER or MetaCyc_GHVV_301_MONOMER or MetaCyc_GHVV_2206_MONOMER | -
MNXR14470_i | H2O + nigerose <=> 2 alpha-D-glucose | intracellular | 3.2.1.-, 3.2.1.20, 3.2.1.3 | MetaCyc_GHVV_467_MONOMER or MetaCyc_GHVV_945_MONOMER or MetaCyc_GHVV_1742_MONOMER or MetaCyc_GHVV_1806_MONOMER | -
MNXR61962_i | D-glucopyranose <=> keto-D-fructose | intracellular | 5.3.1.5 | MetaCyc_GHVV_476_MONOMER | -
MNXR62578_i | maltotetraose <=> cellulose + H2O | intracellular | 3.2.1.- | - | -
MNXR49662_i | cellodextrin <=> cellulose + H2O | intracellular | 3.2.1.4 | MetaCyc_GHVV_467_MONOMER or MetaCyc_GHVV_945_MONOMER or MetaCyc_GHVV_1742_MONOMER or MetaCyc_GHVV_1806_MONOMER | -
MNXR24228_i | GlcNAc-1,6-anhMurNAc-L-Ala-γ-D-Glu-DAP-D-Ala + H2O <=> N-acetyl-β-D-glucosamine(anhydrous)-N-acetylmuramate + L-alanyl-gamma-D-glutamyl-meso-diaminopimelate-D-alanine | intracellular | 3.5.1.28 | MetaCyc_GHVV_861_MONOMER or MetaCyc_GHVV_900_MONOMER | -
MNXR23438_i | H2O + 7H-purine <=> 2 H(+) + 8-hydroxypurine | intracellular | - | - | -
MNXR23439_i | H2O + 8-hydroxypurine <=> 6,8-dihydroxypurine | intracellular | - | - | -
MNXR23436_i | H2O + hypoxanthine <=> 6,8-dihydroxypurine | intracellular | - | - | -
MNXR63612_i | H2O + 6,8-dihydroxypurine <=> 4 H(+) + urate | intracellular | - | - | -
MNXR64194_i | a prenyl-P-P-GlcNAc-ManNAc-P-Gro-(P-Gro)m-(Glc)n + UDP <=> a prenyl-P-P-GlcNAc-ManNAc-P-Gro-(P-Gro)n + UDP-D-glucose(2-) | intracellular | 2.4.1.52 | - | -
MNXR24798_i | a prenyl-P-P-GlcNAc-ManNAc-P-Gro-(P-Gro)n + CDP-glycerol(2-) <=> a prenyl-P-P-GlcNAc-ManNAc-P-Gro-(P-Gro)n + CMP | intracellular | 2.7.8.12 | - | -
MNXR64193_i | H(+) + 6-O-(1-glycerylphosphonato)-N-acetyl-beta-D-mannosaminyl-(1->4)-N-acetyl-beta-D-glucosaminyl undecaprenyl diphosphate + CMP <=> N-acetyl-beta-D-mannosaminyl-(1->4)-N-acetyl-D-glucosaminyl undecaprenyl diphosphate + CDP-glycerol(2-) | intracellular | 2.7.8.- | - | -
MNXR23435_i | ethanol + phosphate <=> ethyl phosphate(2-) + H2O | intracellular | 3.1.3.1 | MetaCyc_GHVV_2311_MONOMER | -
MNXR63873_i | single-stranded DNA <=> a short RNA Segment | intracellular | 2.7.7.- | MetaCyc_GHVV_589_MONOMER | -
MNXR63859_i | double-stranded DNA <=> a 5'-phosphooligonucleotide | intracellular | 3.1.11.5 | MetaCyc_GHVV_2279_MONOMER | -
MNXR20180_i | crotonoyl-CoA(4-) + a reduced electron-transfer flavoprotein <=> an oxidized electron-transfer flavoprotein + butanoyl-CoA | intracellular | 1.3.8.1 | - | -
MNXR61623_i | acetoacetate + butanoyl-CoA <=> butyrate + acetoacetyl-CoA | intracellular | 2.8.3.9 | - | -
MNXR20373_i | H(+) + alpha-D-galactose 1-phosphate(2-) + ADP <=> ATP + alpha-D-galactose | intracellular | 2.7.1.6 | MetaCyc_GHVV_762_MONOMER | -
MNXR8754_i | beta-D-galactose <=> alpha-D-galactose | intracellular | 5.1.3.3, 5.1.3.- | MetaCyc_GHVV_1410_MONOMER | -
MNXR21524_i | stachyose + H2O <=> alpha-D-galactose + raffinose | intracellular | 3.2.1.22 | MetaCyc_GHVV_341_MONOMER | -
MNXR62547_i | A + alpha-D-galactose <=> H2O + alpha-D-galactoside | intracellular | 3.2.1.22 | MetaCyc_GHVV_341_MONOMER | -
MNXR20123_i | H2O + beta-melibiose <=> beta-D-glucose + alpha-D-galactose | intracellular | 3.2.1.22 | MetaCyc_GHVV_341_MONOMER | -
MNXR63103_i | H2O + linustatin <=> beta-D-glucose + linamarin | intracellular | 3.2.1.21 | MetaCyc_GHVV_303_MONOMER | -
MNXR63102_i | H2O + (R)-4-hydroxymandelonitrile beta-D-glucoside <=> beta-D-glucose + hydrogen cyanide + 4-hydroxybenzaldehyde | intracellular | 3.2.1.21 | MetaCyc_GHVV_303_MONOMER | -
MNXR49061_i | beta-D-glucose + a non glucosylated glucose acceptor <=> beta-D-glucoside + H2O | intracellular | 3.2.1.21 | MetaCyc_GHVV_303_MONOMER | -
MNXR23025_i | H2O + cis-beta-D-glucosyl-2-hydroxycinnamate <=> beta-D-glucose + cis-2-coumarate | intracellular | 3.2.1.21 | MetaCyc_GHVV_303_MONOMER | -
MNXR63104_i | H2O + neolinustatin <=> beta-D-glucose + lotaustralin | intracellular | 3.2.1.21 | MetaCyc_GHVV_303_MONOMER | -
MNXR61892_i | H2O + alpha-lactose <=> beta-D-glucose + beta-D-galactose | intracellular | 3.2.1.108, 3.2.1.23 | MetaCyc_GHVV_1680_MONOMER | -
MNXR59713_i: 3-Ketolactose galactohydrolase | H2O + 3'-ketolactose <=> beta-D-glucose + 3-keto-beta-D-galactose | intracellular | 3.2.1.23 | MetaCyc_GHVV_1680_MONOMER | -
MNXR22116_i | H2O + XXLG xyloglucan oligosaccharide <=> beta-D-galactose + XXXG xyloglucan oligosaccharide | intracellular | 3.2.1.23 | MetaCyc_GHVV_1680_MONOMER | -
MNXR61701_i | H2O + a beta-D-galactoside <=> beta-D-galactose + a non galactosylated galactose acceptor | intracellular | 3.2.1.23 | MetaCyc_GHVV_1680_MONOMER | -
MNXR22118_i | 2 H2O + XLLG xyloglucan oligosaccharide <=> 2 beta-D-galactose + XXXG xyloglucan oligosaccharide | intracellular | 3.2.1.23 | MetaCyc_GHVV_1680_MONOMER | -
MNXR22117_i | H2O + XLXG xyloglucan oligosaccharide <=> beta-D-galactose + XXXG xyloglucan oligosaccharide | intracellular | 3.2.1.23 | MetaCyc_GHVV_1680_MONOMER | -
MNXR49336_i | peptidylproline (ω = 180) <=> peptidylproline (ω = 0) | intracellular | 5.2.1.8 | MetaCyc_GHVV_523_MONOMER | -
MNXR62348_i | a peptidoglycan dimer (meso-diaminopimelate containing) + 2 H2O <=> a peptidoglycan with D,D cross-links (meso-diaminopimelate containing) + 2 D-alanine zwitterion + Undecaprenyl diphosphate | intracellular | 3.4.16.4 | MetaCyc_GHVV_1089_MONOMER or MetaCyc_GHVV_1365_MONOMER | -
MNXR35070_i | D-alanine zwitterion + UDP-N-acetylmuramoyl-L-alanyl-γ-D-glutamyl-L-lysyl-D-alanine <=> UDP-N-acetylmuramoyl-L-alanyl-gamma-D-glutamyl-L-lysyl-D-alanyl-D-alanine(3-) + H2O | intracellular | 3.4.17.14 | - | -
MNXR26369_i | H(+) + UDP-N-acetylmuramoyl-L-alanyl-gamma-D-glutamyl-L-lysyl-D-alanyl-D-alanine(3-) + ADP + phosphate <=> ATP + D-alanyl-D-alanine + UDP-N-acetylmuramoyl-L-alanyl-D-gamma-glutamyl-L-lysine(3-) | intracellular | 6.3.2.10 | MetaCyc_GHVV_633_MONOMER | -
MNXR62278_i | H(+) + a peptidoglycan with D,D cross-link (S. aureus) + 4 D-alanine zwitterion + Undecaprenyl diphosphate <=> 2 a peptidoglycan dimer (S. aureus) + 3 H2O | intracellular | 3.4.16.4 | MetaCyc_GHVV_1089_MONOMER or MetaCyc_GHVV_1365_MONOMER | -
MNXR62347_i | H(+) + a peptidoglycan dimer (S. aureus) + Undecaprenyl diphosphate <=> 2 undecaprenyldiphospho-N-acetyl-(N-acetylglucosaminyl)muramoyl-L-alanyl-D-isoglutaminyl-(glycyl)5-L-lysyl-D-alanyl-D-alanine | intracellular | 2.4.1.129 | MetaCyc_GHVV_631_MONOMER | -
MNXR19851_i | D-alanine zwitterion + a N-acetylglucosamine--N-acetylmuramyl-(tetrapeptide) pyrophosphoryl-undecaprenol <=> a lipid II + H2O | intracellular | 3.4.16.4 | MetaCyc_GHVV_1089_MONOMER or MetaCyc_GHVV_1365_MONOMER | -
MNXR62358_i | H(+) + a peptidoglycan with D,D cross-link (E. faecium) + 4 D-alanine zwitterion + Undecaprenyl diphosphate <=> 2 a peptidoglycan dimer (E. faeciums) + 3 H2O | intracellular | 3.4.16.4 | MetaCyc_GHVV_1089_MONOMER or MetaCyc_GHVV_1365_MONOMER | -
MNXR62357_i | H(+) + a peptidoglycan dimer (E. faeciums) + Undecaprenyl diphosphate <=> 2 N-acetylmuramoyl-L-alanyl-D-isoglutaminyl-N-(β-D-asparaginyl)-L-lysyl-D-alanyl-D-alanine-diphosphoundecaprenyl-N-acetylglucosamine | intracellular | 2.4.1.129 | MetaCyc_GHVV_631_MONOMER | -
MNXR21182_i | 4 H2O + 2 a peptidoglycan dimer (mycobacteria) <=> H(+) + a peptidoglycan with D,D cross-links (mycobacteria) + 4 D-alanine zwitterion + ω, mono-trans,octa-cis-decaprenyl diphosphate | intracellular | - | MetaCyc_GHVV_2261_MONOMER | -
MNXR21372_i | H(+) + ω, mono-trans,octa-cis-decaprenyl diphosphate + a peptidoglycan dimer (mycobacteria) <=> 2 N-acetylglucosamine--N-acetylmuramyl-(pentapeptide) pyrophosphoryl-decaprenol | intracellular | 2.4.1.- | MetaCyc_GHVV_2261_MONOMER | -
MNXR21181_i | 4 H2O + 2 a peptidoglycan dimer (mycobacteria) <=> H(+) + a peptidoglycan with L,D cross-links (mycobacteria) + 4 D-alanine zwitterion + ω, mono-trans,octa-cis-decaprenyl diphosphate | intracellular | - | - | -
MNXR62356_i | H(+) + a peptidoglycan tetramer with L,D cross-links (L-lys-D-Asn-L-Lys) + 4 D-alanine zwitterion + Undecaprenyl diphosphate <=> 2 a peptidoglycan dimer (tetrapeptide) + 3 H2O | intracellular | 3.4.16.- | - | -
MNXR61525_i | undecaprenyldiphosphonato-N-acetyl-(N-acetylglucosaminyl)muramoyl-L-alanyl-gamma-D-glutamyl-L-lysyl-D-alanyl-D-alanine + peptidoglycan <=> peptidoglycan + Undecaprenyl diphosphate | intracellular | 2.4.1.129 | MetaCyc_GHVV_631_MONOMER | -
MNXR63920_i | H(+) + a peptidoglycan dimer (meso-diaminopimelate containing) + Undecaprenyl diphosphate <=> 2 N-acetylmuramoyl-L-alanyl-D-glutamyl-meso-2,6-diaminopimelyl-D-alanyl-D-alanine-diphosphoundecaprenyl-N-acetylglucosamine | intracellular | 2.4.1.129 | MetaCyc_GHVV_631_MONOMER | -
MNXR19809_i | a (1->5)-α-L-arabinan oligosaccharide <=> an L-arabinan + H2O | intracellular | 3.2.1.99 | MetaCyc_GHVV_943_MONOMER | -
MNXR62083_i | H(+) + pyrimidine nucleoside + phosphate <=> alpha-D-ribose 1-phosphate(2-) + pyrimidine nucleobase | intracellular | 2.4.2.2 | MetaCyc_GHVV_1555_MONOMER | -
MNXR5372_i | H(+) + D-xylulose 5-phosphate(2-) + ADP <=> ATP + D-xylulose | intracellular | 2.7.1.17 | MetaCyc_GHVV_439_MONOMER | -
MNXR32942_i | aldehydo-D-xylose <=> D-xylulose | intracellular | 5.3.1.5 | MetaCyc_GHVV_476_MONOMER | -
MNXR63614_i | 2 H2O + 2 ATP + 2 L-glutamine zwitterion + cobyrinate <=> 3 H(+) + 2 ADP + 2 L-glutamate + 2 phosphate + cob(II)yrinic acid a,c diamide(4-) | intracellular | 6.3.5.11 | MetaCyc_GHVV_1884_MONOMER or MetaCyc_GHVV_2309_MONOMER | -
MNXR37110_i | ATP + an N10-formyl-tetrahydrofolate + L-glutamate <=> ADP + an N10-formyl-tetrahydrofolate + phosphate | intracellular | 6.3.2.17 | - | -
MNXR22734_i | ADP + an N10-formyl-tetrahydrofolate + phosphate <=> a tetrahydrofolate-glutamate + ATP + formate | intracellular | 6.3.4.3 | MetaCyc_GHVV_1940_MONOMER | -
MNXR37029_i | H2O + N-formylkynurenine <=> 3 H(+) + L-kynurenine zwitterion + formate | intracellular | 3.5.1.9 | MetaCyc_GHVV_445_MONOMER | -
MNXR2834_i: GTP 7,8-8,9-dihydrolase | H2O + GTP <=> H(+) + formate + 7,8-dihydroneopterin 3'-triphosphate(4-) | intracellular | 3.5.4.16 | MetaCyc_GHVV_280_MONOMER | -
MNXR7342_i: Formyl-L-methionyl peptide amidohydrolase | H2O + formyl-L-methionyl peptide <=> H(+) + formate + methionyl peptide | intracellular | 3.5.1.88 | MetaCyc_GHVV_873_MONOMER | -
MNXR2552_i: glycinamide ribonucleotide transformylase | H(+) + N(2)-formyl-N(1)-(5-phospho-D-ribosyl)glycinamide(2-) + ADP + phosphate <=> ATP + formate + N(1)-(5-phospho-D-ribosyl)glycinamide(1-) | intracellular | 2.1.2.- | - | -
MNXR37108_i | a tetrahydrofolate-glutamate + ATP + L-glutamate <=> a tetrahydrofolate-glutamate + ADP + phosphate | intracellular | 6.3.2.17 | - | -
MNXR37935_i | a 5,10-methylene-tetrahydrofolate + ATP + L-glutamate <=> a 5,10-methylene-tetrahydrofolate + ADP + phosphate | intracellular | 6.3.2.17 | - | -
MNXR19561_i | H(+) + ADP + a protein-L-tyrosine phosphate <=> ATP + a [protein]-L-tyrosine | intracellular | 2.7.10.1, 2.7.10.2 | MetaCyc_GHVV_2017_MONOMER | -
MNXR20666_i | H2O + a protein-L-tyrosine phosphate <=> a [protein]-L-tyrosine + phosphate | intracellular | 3.1.3.48 | MetaCyc_GHVV_912_MONOMER or MetaCyc_GHVV_2016_MONOMER | -
MNXR49579_i | H2O + xyloglucan <=> a xyloglucan cellotetraose | intracellular | 3.2.1.- | - | -
MNXR60385_i: 4-hydroxy-3-methoxycinnamoyl-sugar hydrolase | 2 H(+) + Polysaccharide + ferulate <=> feruloyl-polysaccharide + H2O | intracellular | 3.1.1.73 | - | -
MNXR24190_i | a 3' half-tRNA molecule with a hydroxyl on its 5' end <=> a ligated tRNA | intracellular | 6.5.1.- | MetaCyc_GHVV_1420_MONOMER | -
MNXR61727_i | H2O + a (1→4)-β-D-xylan <=> xylotetraose | intracellular | 3.2.1.8 | MetaCyc_GHVV_45_MONOMER or MetaCyc_GHVV_125_MONOMER or MetaCyc_GHVV_128_MONOMER or MetaCyc_GHVV_502_MONOMER or MetaCyc_GHVV_1971_MONOMER | -
MNXR61705_i | H2O + xylotetraose <=> beta-D-xylose | intracellular | 3.2.1.37 | MetaCyc_GHVV_124_MONOMER | -
MNXR62606_i | H2O + Asn-tRNA(Asn) <=> 2 H(+) + L-asparagine zwitterion + tRNA(Asn) | intracellular | 3.1.1.29 | MetaCyc_GHVV_521_MONOMER | -
MNXR61873_i | H2O + N-substituted aminoacyl-tRNA <=> an N-substituted amino acid + polynucleotide | intracellular | 3.1.1.29 | MetaCyc_GHVV_521_MONOMER | -
MNXR61729_i | H2O + a plant arabinogalactan type I <=> a galactotetraose | intracellular | 3.2.1.89 | MetaCyc_GHVV_489_MONOMER | -
MNXR24138_i | a DNA containing a apyrimidinic site <=> a damaged DNA pyrimidine | intracellular | 4.2.99.18 | MetaCyc_GHVV_1266_MONOMER | -
MNXR20028_i | a 3'-terminal unsaturated sugar + a 5'-phosphopolynucleotide <=> a DNA containing abasic site | intracellular | 4.2.99.18 | MetaCyc_GHVV_1266_MONOMER | -
MNXR37225_i | H2O + a pectin <=> methanol + a pectate | intracellular | 3.1.1.11 | MetaCyc_GHVV_2159_MONOMER or MetaCyc_GHVV_2174_MONOMER | -
MNXR15029_i | a pectate <=> a pectate + 4-(4-deoxy-alpha-D-gluc-4-enuronosyl)-D-galacturonate | intracellular | 4.2.2.9 | MetaCyc_GHVV_2156_MONOMER | -
MNXR22497_i | methanol + a homogalacturonan <=> methylesterified 1,4-α-D-galacturonosyl + H2O | intracellular | 3.1.1.11 | MetaCyc_GHVV_2159_MONOMER or MetaCyc_GHVV_2174_MONOMER | -
MNXR21002_i | H(+) + methanol + indole-3-acetate <=> methyl indole-3-acetate + H2O | intracellular | 3.1.1.1 | MetaCyc_GHVV_1802_MONOMER | -
MNXR62209_i | H2O + methyl (-)-jasmonate <=> H(+) + methanol + jasmonate | intracellular | 3.1.1.1 | MetaCyc_GHVV_1802_MONOMER | -
MNXR24752_i | H(+) + methanol + salicylate <=> methyl salicylate + H2O | intracellular | 3.1.1.1 | MetaCyc_GHVV_1802_MONOMER | -
MNXR19034_i: beta-D-4-deoxy-Delta4-GlcAp-(1->4)-beta-D-Glcp-(1->4)-alpha-L-Rhap-(1->3)-beta-D-Glcp beta-D-4-deoxy-Delta4-GlcAp hydrolase | H2O + beta-D-4-deoxy-Delta(4)-GlcpA-(1->4)-beta-D-Glcp-(1->4)-alpha-L-Rhap-(1->3)-beta-D-Glcp <=> beta-D-Glcp-(1->4)-alpha-L-Rhap-(1->3)-beta-D-Glcp + 5-dehydro-4-deoxy-D-glucuronate | intracellular | 3.2.1.179 | MetaCyc_GHVV_2162_MONOMER | -
MNXR21971_i | N-acetyl-beta-D-galactosamine + 5-dehydro-4-deoxy-D-glucuronate <=> 4-deoxy-beta-D-gluc-4-enuronosyl-(1->3)-N-acetyl-D-galactosamine + H2O | intracellular | 3.2.1.179 | MetaCyc_GHVV_2162_MONOMER | -
MNXR15342_i: 4-Deoxy-beta-D-gluc-4-enuronosyl-(1,3)-N-acetyl-D-galactosamine-4-sulfate 4-sulfohydrolase | H2O + 2-acetamido-2-deoxy-3-O-(4-deoxy-alpha-L-threo-hex-4-enopyranosyluronate)-4-O-sulfonato-D-galactopyranose(2-) <=> H(+) + 4-deoxy-beta-D-gluc-4-enuronosyl-(1->3)-N-acetyl-D-galactosamine + sulfate | intracellular | 3.1.6.9 | - | -
MNXR15343_i: 4-Deoxy-beta-D-gluc-4-enuronosyl-(1,3)-N-acetyl-D-galactosamine-6-sulfate 6-sulfohydrolase | H2O + 2-acetamido-2-deoxy-3-O-(4-deoxy-alpha-L-threo-hex-4-enopyranosyluronate)-6-O-sulfonato-D-galactopyranose(2-) <=> H(+) + 4-deoxy-beta-D-gluc-4-enuronosyl-(1->3)-N-acetyl-D-galactosamine + sulfate | intracellular | 3.1.6.10 | - | -
MNXR21970_i | H2O + 2-acetamido-2-deoxy-3-O-(4-deoxy-alpha-L-threo-hex-4-enopyranosyluronate)-6-O-sulfonato-D-galactopyranose(2-) <=> N-acetyl-beta-D-galactosamine 6-sulfate + 5-dehydro-4-deoxy-D-glucuronate | intracellular | 3.2.1.180 | - | -
MNXR61714_i | H2O + a (1->5)-α-L-arabinan oligosaccharide <=> beta-L-arabinofuranose | intracellular | 3.2.1.55 | MetaCyc_GHVV_944_MONOMER or MetaCyc_GHVV_1807_MONOMER | -
MNXR20822_i | a (R)-3-hydroxycerotoyl-[acp] <=> a trans-hexacos-2-enoyl-[acp] + H2O | intracellular | 2.3.1.- | - | -
MNXR20792_i | (S)-4,5-dihydroxypentane-2,3-dione <=> (2S,4S)-2-methyl-2,4-dihydroxydihydrofuran-3-one | intracellular | - | - | -
MNXR20794_i | H2O + (2S,4S)-2-methyl-2,4-dihydroxydihydrofuran-3-one <=> (2S,4S)-2-methyl-2,3,3,4-tetrahydroxytetrahydrofuran | intracellular | - | - | -
MNXR62122_i | H(+) + L-xylulose 5-phosphate(2-) + ADP <=> L(or D)-ribulose + ATP | intracellular | 2.7.1.16 | MetaCyc_GHVV_1958_MONOMER | -
MNXR5448_i | H(+) + ADP + L-ribulose 5-phosphate(2-) <=> ATP + L-ribulose | intracellular | 2.7.1.16 | - | -
MNXR5440_i | L-ribulose <=> L-arabinopyranose | intracellular | 5.3.1.4 | - | -
MNXR2850_i | D-galacturonate <=> D-tagaturonate | intracellular | 5.3.1.12 | MetaCyc_GHVV_1199_MONOMER | -
MNXR48354_i | a tRNA pseudouridine38-40 <=> a tRNA uridine38-40 | intracellular | 5.4.99.12 | MetaCyc_GHVV_889_MONOMER or MetaCyc_GHVV_1178_MONOMER or MetaCyc_GHVV_1209_MONOMER or MetaCyc_GHVV_1455_MONOMER or MetaCyc_GHVV_1932_MONOMER | -
MNXR4586_i | H(+) + D-ribulose 5-phosphate(2-) + ADP <=> ATP + D-ribulose | intracellular | 2.7.1.16, 2.7.1.47 | - | -
MNXR62124_i | (S)-4,5-dihydroxypentane-2,3-dione <=> (2R,4S)-2-methyl-2,4-dihydroxydihydrofuran-3-one | intracellular | - | - | -
MNXR62125_i | H2O + (2R,4S)-2-methyl-2,4-dihydroxydihydrofuran-3-one <=> (2R,4S)-2-methyltetrahydrofuran-2,3,3,4-tetrol | intracellular | - | - | -
MNXR63002_i | 2-Hydroxy-2,4-pentadienoate <=> (3Z)-2-oxopent-3-enoate | intracellular | - | - | -
MNXR55552_i | H(+) + guanosine 3',5'-bis(diphosphate) + AMP <=> ATP + GDP(2-) | intracellular | 2.7.6.5 | MetaCyc_GHVV_1712_MONOMER | -
MNXR63988_i | H2O + dGDP + an oxidized NrdH glutaredoxin-like protein <=> GDP(2-) + a reduced NrdH glutaredoxin-like protein | intracellular | 1.17.4.- | - | -
MNXR63987_i | H2O + dADP + an oxidized NrdH glutaredoxin-like protein <=> ADP + a reduced NrdH glutaredoxin-like protein | intracellular | 1.17.4.- | - | -
MNXR63986_i | UDP + a reduced NrdH glutaredoxin-like protein <=> H2O + dUDP + an oxidized NrdH glutaredoxin-like protein | intracellular | 1.17.4.- | - | -
MNXR62119_i | CDP + an oxidized NrdH glutaredoxin-like protein <=> H2O + dCDP + a reduced NrdH glutaredoxin-like protein | intracellular | 1.17.4.- | - | -
MNXR24087_i | H2O + a protein L-serine phosphate <=> a [protein]-L-serine + phosphate | intracellular | 3.1.3.- | MetaCyc_GHVV_878_MONOMER | -
MNXR62026_i | (6S)-5,6,7,8-tetrahydrofolate + N-formylmethionyl-tRNA(fMet) <=> 10-formyltetrahydrofolate(2-) + L-methionyl-tRNA(fMet) | intracellular | 2.1.2.9 | MetaCyc_GHVV_874_MONOMER | -
MNXR20567_i | H(+) + N-acetyl-D-glucosamine 6-phosphate + ADP <=> N-acetyl-beta-D-glucosamine + ATP | intracellular | 2.7.1.59 | MetaCyc_GHVV_415_MONOMER | -
MNXR19875_i | a SpoIVB peptidase Precursor <=> a SpoIVB peptidase | intracellular | 3.4.21.116 | MetaCyc_GHVV_1146_MONOMER | -
MNXR10991_i | H(+) + N-carbamoylglycine <=> hydantoin + H2O | intracellular | 3.5.2.2 | MetaCyc_GHVV_866_MONOMER | -
MNXR22398_i | 2,3-diketogulonate <=> 2-carboxy-L-xylonolactone | intracellular | - | - | -
MNXR22399_i | H2O + 2-carboxy-L-xylonolactone <=> H(+) + 2-carboxy-L-threo-pentonate | intracellular | - | - | -
MNXR22400_i | cyclic- 3,4-O-oxalyl-L-threonate <=> cyclic-2,3-O-oxalyl-L-threonate | intracellular | - | - | -
MNXR24544_i | a (R)-3-hydroxylignoceroyl-[acp] <=> a trans-tetracos-2-enoyl-[acp] + H2O | intracellular | 2.3.1.- | - | -
MNXR24494_i | a (R)-3-hydroxyarachidoyl-[acp] <=> a trans-eicos-2-enoyl-[acp] + H2O | intracellular | 2.3.1.- | - | -
MNXR22021_i | H2O + salicyl-6-hydroxy-2-cyclohexene-on-oyl <=> H(+) + salicyl alcohol + 6-hydroxy-2-cyclohexen-one-carboxylate | intracellular | 3.1.1.1 | MetaCyc_GHVV_1802_MONOMER | -
MNXR22022_i | H2O + benzyl-6-hydroxy-2-cyclohexene-on-oyl <=> H(+) + benzyl alcohol + 6-hydroxy-2-cyclohexen-one-carboxylate | intracellular | 3.1.1.1 | MetaCyc_GHVV_1802_MONOMER | -
MNXR22237_i | H2O + an all-trans-retinyl ester <=> oleate + all-trans-retinol | intracellular | 3.1.1.1 | MetaCyc_GHVV_1802_MONOMER | -
MNXR63871_i | ADP + single-stranded DNA + phosphate <=> a supercoiled duplex DNA + ATP | intracellular | - | MetaCyc_GHVV_220_MONOMER or MetaCyc_GHVV_737_MONOMER or MetaCyc_GHVV_1033_MONOMER or MetaCyc_GHVV_1094_MONOMER | -
MNXR22036_i | beta-D-4-deoxy-Delta(4)-GlcpA-(1->4)-beta-D-Glcp-(1->4)-alpha-L-Rhap-(1->3)-beta-D-Glcp <=> gellan | intracellular | 4.2.2.25 | - | -
MNXR20037_i | a cis-Δ3-decenoyl-[acp] <=> a trans-Δ2-decenoyl-[acp] | intracellular | 5.3.3.14 | - | -
MNXR2316_i | (6R)-5,10-methenyltetrahydrofolate + ADP + phosphate <=> (6S)-5-formyltetrahydrofolate(2-) + ATP | intracellular | 6.3.3.2 | MetaCyc_GHVV_1069_MONOMER | -
BIOMASS_REACTION | glycine + L-tyrosine zwitterion + L-aspartate(1-) + L-lysinium(1+) + L-threonine zwitterion + L-isoleucine zwitterion + L-leucine zwitterion + L-valine zwitterion + L-argininium(1+) + L-asparagine zwitterion + glutamate(1-) + L-glutamine zwitterion + L-proline + L-histidine zwitterion + L-alanine zwitterion + L-serine + L-cysteine zwitterion + L-methionine zwitterion + L-phenylalanine + L-tryptophan zwitterion + AMP + GMP(3-) + CMP + UMP(2-) + dAMP + dGMP(2-) + dCMP(2-) + dTMP + glycogen + ATP => ADP + phosphate + biomass | biomass | - | - | -
MNXR59119_i: ATP:protein phosphotransferase | ATP + protein polypeptide chain <=> a phosphoprotein + ADP | intracellular | 2.7.1.13, 2.7.11.1, 2.7.11.10, 2.7.11.11, 2.7.11.12, 2.7.11.13, 2.7.11.17, 2.7.11.21, 2.7.11.22, 2.7.11.24, 2.7.11.25, 2.7.11.30, 2.7.11.8, 2.7.11.9, 2.7.12.1, 2.7.12.2 | MetaCyc_GHVV_232_MONOMER or MetaCyc_GHVV_1450_MONOMER | -
MNXR59120_i: Phosphoprotein phosphohydrolase | H2O + a phosphoprotein <=> protein polypeptide chain + phosphate | intracellular | 3.1.3.16 | MetaCyc_GHVV_155_MONOMER | -
MNXR22348_i | NADH(2-) + H2O <=> (6S)-6beta-hydroxy-1,4,5,6-tetrahydronicotinamide adenine dinucleotide | intracellular | - | - | -
MNXR22349_i | NADH(2-) + H2O <=> (6R)-6beta-hydroxy-1,4,5,6-tetrahydronicotinamide adenine dinucleotide | intracellular | - | - | -
MNXR36972_i | 2-acetamido-2-deoxy-3-O-(4-deoxy-alpha-L-threo-hex-4-enopyranosyluronate)-4-O-sulfonato-D-galactopyranose(2-) <=> dermatan sulfate | intracellular | 4.2.2.19, 4.2.2.20 | - | -
MNXR37431_i | 2-acetamido-2-deoxy-3-O-(4-deoxy-alpha-L-threo-hex-4-enopyranosyluronate)-4-O-sulfonato-D-galactopyranose(2-) + dermatan sulfate <=> dermatan sulfate | intracellular | 4.2.2.21 | - | -
MNXR62405_i | chondroitin 6'-sulfate <=> 2-acetamido-2-deoxy-3-O-(4-deoxy-alpha-L-threo-hex-4-enopyranosyluronate)-6-O-sulfonato-D-galactopyranose(2-) | intracellular | 4.2.2.20, 4.2.2.5 | - | -
MNXR62413_i | chondroitin 6'-sulfate <=> 2-acetamido-2-deoxy-3-O-(4-deoxy-alpha-L-threo-hex-4-enopyranosyluronate)-6-O-sulfonato-D-galactopyranose(2-) + chondroitin 6'-sulfate | intracellular | 4.2.2.21 | - | -
MNXR36974_i | chondroitin 4'-sulfate <=> 2-acetamido-2-deoxy-3-O-(4-deoxy-alpha-L-threo-hex-4-enopyranosyluronate)-4-O-sulfonato-D-galactopyranose(2-) + chondroitin 4'-sulfate | intracellular | 4.2.2.21 | - | -
MNXR36973_i | chondroitin 4'-sulfate <=> 2-acetamido-2-deoxy-3-O-(4-deoxy-alpha-L-threo-hex-4-enopyranosyluronate)-4-O-sulfonato-D-galactopyranose(2-) | intracellular | 4.2.2.20, 4.2.2.5 | - | -